One subsystem of AGORA2 Bacteroides cellulosilyticus ERR1022414, a genome-scale metabolic model of Bacteroides cellulosilyticus ERR1022414, version 2.01: 3 reactions and 12 genes.

1. Acetyl Coenzyme A Carboxylase, EC 6.4.1.2
   Acetyl-CoA + ATP + Bicarbonate → ADP + proton + Malonyl-CoA + hydrogenphosphate  (cytosol)
   Genes: ERR1022414.contigs.RAST.CDS.2937

2. Malonyl Coenzyme A-Acp Transacylase, EC 2.3.1.85
   acyl carrier protein + Malonyl-CoA ⇌ Coenzyme A + Malonyl-[acyl-carrier protein]  (cytosol)
   Genes: ERR1022414.contigs.RAST.CDS.6113

3. Acetyl Coenzyme A Acp Transacylase, EC 2.3.1.38
   acyl carrier protein + Acetyl-CoA ⇌ Acetyl-ACP + Coenzyme A  (cytosol)
   Genes: (ERR1022414.contigs.RAST.CDS.365 or ERR1022414.contigs.RAST.CDS.4832 or ERR1022414.contigs.RAST.CDS.4830) and (ERR1022414.contigs.RAST.CDS.2872 or ERR1022414.contigs.RAST.CDS.4588 or ERR1022414.contigs.RAST.CDS.3633 or ERR1022414.contigs.RAST.CDS.1153 or ERR1022414.contigs.RAST.CDS.4592 or ERR1022414.contigs.RAST.CDS.359 or ERR1022414.contigs.RAST.CDS.348)

Subsystem: Fatty acid oxidation